2315333.3 (emmamglass/ProbioticsAndWomensHealth): Vitamin B6 metabolism
Organism: Helicobacter labetoulli
5 reactions and 5 genes.
The model file names no subsystems; reactions are grouped by the subsystem or pathway that their identifiers have in BiGG, VMH, KEGG or MetaCyc, so a group may be only a fragment of its pathway.
The model names genes by KEGG entries, such as bur:Bcep18194_B2855. These are probably homologs, not this organism's own genes.

- Pyridoxol + NADP ⇌ Pyridoxal + NADPH + H+ in the cytosol. PYRIDOXINE-4-DEHYDROGENASE-RXN (EC 1.1.1.65), encoded by bur:Bcep18194_B2855.
- 4-(Phosphonooxy)-threonine + NAD ⇌ 2-Amino-3-oxo-4-phosphonooxybutyrate + NADH + H+ in the cytosol. NAD-dependent threonine 4-phosphate dehydrogenase (EC 1.1.1.262), encoded by hcp:HCN_1724 or rhj:HZY79_12550.
- H+ + 2-Amino-3-oxo-4-phosphonooxybutyrate → 3-Amino-2-oxopropyl phosphate + CO2 in the cytosol. rxn05116, encoded by hcp:HCN_1724 or rhj:HZY79_12550.
- 3-Amino-2-oxopropyl phosphate + 1-deoxy-D-xylulose5-phosphate → Pyridoxine phosphate + 2 H2O + Phosphate + H+ in the cytosol. pyridoxine 5'-phosphate synthase (EC 2.6.99.2), encoded by hcp:HCN_1725.
- H2O + 4-(Phosphonooxy)-threonine → 4-Hydroxy-L-threonine + Phosphate in the cytosol. O-Phospho-4-hydroxy-L-threonine phospho-lyase (adding water) (EC 4.2.3.1), encoded by hcp:HCN_0398.

Genes: bur:Bcep18194_B2855, hcp:HCN_1724, rhj:HZY79_12550, hcp:HCN_1725, hcp:HCN_0398